A KEGG organism pathway
Organism: Achromobacter sp. B7 (Prokaryotes > Bacteria > Betaproteobacteria > Achromobacter)
Genes are placed on KEGG's reference pathway by orthology. The organism may not use every step.

[Reaction sequence 1 (genes listed for only part of it)]
Step 1: D-Glyceraldehyde 3-phosphate + Pyruvate <=> 1-Deoxy-D-xylulose 5-phosphate. Pyruvate + D-Glyceraldehyde 3-phosphate <=> 1-Deoxy-D-xylulose 5-phosphate + CO2 (R05636, EC 2.2.1.7). Catalysed by 1-deoxy-D-xylulose-5-phosphate synthase: DVB37_07280.
Step 2: 1-Deoxy-D-xylulose 5-phosphate => 2-C-Methyl-D-erythritol 4-phosphate. 2-C-Methyl-D-erythritol 4-phosphate + NADP+ <=> 1-Deoxy-D-xylulose 5-phosphate + NADPH + H+ (R05688, EC 1.1.1.267). Catalysed by 1-deoxy-D-xylulose-5-phosphate reductoisomerase: DVB37_10750.
Step 3: 2-C-Methyl-D-erythritol 4-phosphate => 4-(Cytidine 5'-diphospho)-2-C-methyl-D-erythritol. 2-C-Methyl-D-erythritol 4-phosphate + CTP <=> 4-(Cytidine 5'-diphospho)-2-C-methyl-D-erythritol + Diphosphate (R05633, EC 2.7.7.60). Catalysed by 2-C-methyl-D-erythritol 4-phosphate cytidylyltransferase: DVB37_05670.
Step 4: 4-(Cytidine 5'-diphospho)-2-C-methyl-D-erythritol => 2-Phospho-4-(cytidine 5'-diphospho)-2-C-methyl-D-erythritol. 4-(Cytidine 5'-diphospho)-2-C-methyl-D-erythritol + ATP <=> 2-Phospho-4-(cytidine 5'-diphospho)-2-C-methyl-D-erythritol + ADP (R05634, EC 2.7.1.148). Catalysed by 4-diphosphocytidyl-2-C-methyl-D-erythritol kinase: DVB37_23945.
Step 5: 2-Phospho-4-(cytidine 5'-diphospho)-2-C-methyl-D-erythritol => 2-C-Methyl-D-erythritol 2,4-cyclodiphosphate. 2-Phospho-4-(cytidine 5'-diphospho)-2-C-methyl-D-erythritol <=> 2-C-Methyl-D-erythritol 2,4-cyclodiphosphate + CMP (R05637, EC 4.6.1.12). Catalysed by 2-C-methyl-D-erythritol 2,4-cyclodiphosphate synthase: DVB37_05675.
Step 6: 2-C-Methyl-D-erythritol 2,4-cyclodiphosphate => 1-Hydroxy-2-methyl-2-butenyl 4-diphosphate. 2-C-Methyl-D-erythritol 2,4-cyclodiphosphate + 2 Reduced ferredoxin <=> 1-Hydroxy-2-methyl-2-butenyl 4-diphosphate + H2O + 2 Oxidized ferredoxin (R08689, EC 1.17.7.1). Catalysed by (E)-4-hydroxy-3-methylbut-2-enyl-diphosphate synthase: DVB37_08605. Alternatively: 1-Hydroxy-2-methyl-2-butenyl 4-diphosphate + H2O + Oxidized flavodoxin <=> 2-C-Methyl-D-erythritol 2,4-cyclodiphosphate + Reduced flavodoxin (R10859, EC 1.17.7.3). Catalysed by (E)-4-hydroxy-3-methylbut-2-enyl-diphosphate synthase: DVB37_08605.
Step 7: 1-Hydroxy-2-methyl-2-butenyl 4-diphosphate => Isopentenyl diphosphate. 1-Hydroxy-2-methyl-2-butenyl 4-diphosphate + 2 Reduced ferredoxin + 2 H+ <=> Isopentenyl diphosphate + 2 Oxidized ferredoxin + H2O (R05884, EC 1.17.7.4). Catalysed by 4-hydroxy-3-methylbut-2-en-1-yl diphosphate reductase: DVB37_07065.
Step 8: Isopentenyl diphosphate <=> Dimethylallyl diphosphate. Reaction R01123. No gene is listed for this step.

[Reaction sequence 2 (genes listed for only part of it)]
Step 1: Dimethylallyl diphosphate + Isopentenyl diphosphate => Geranyl diphosphate. Dimethylallyl diphosphate + Isopentenyl diphosphate <=> Diphosphate + Geranyl diphosphate (R01658, EC 2.5.1.1). Catalysed by farnesyl diphosphate synthase: DVB37_07275.
Step 2: Geranyl diphosphate + Isopentenyl diphosphate => trans,trans-Farnesyl diphosphate. Geranyl diphosphate + Isopentenyl diphosphate <=> Diphosphate + trans,trans-Farnesyl diphosphate (R02003, EC 2.5.1.10). Catalysed by farnesyl diphosphate synthase: DVB37_07275.
Step 3: trans,trans-Farnesyl diphosphate + Isopentenyl diphosphate => Geranylgeranyl diphosphate. Reaction R02061. No gene is listed for this step.

[Further reactions]
  Acetyl-CoA <=> Acetoacetyl-CoA. 2 Acetyl-CoA <=> CoA + Acetoacetyl-CoA (R00238, EC 2.3.1.16, 2.3.1.9). Catalysed by acetyl-CoA C-acetyltransferase: DVB37_00515, DVB37_15025, DVB37_17820, DVB37_18235, DVB37_11710, DVB37_26005.
  (S)-3-Hydroxy-3-methylglutaryl-CoA <=> (R)-Mevalonate. (R)-Mevalonate + CoA + 2 NAD+ <=> (S)-3-Hydroxy-3-methylglutaryl-CoA + 2 NADH + 2 H+ (R02081, EC 1.1.1.88). Catalysed by hydroxymethylglutaryl-CoA reductase: DVB37_14785.
  trans-Anhydromevalonate 5-phosphate => Isopentenyl phosphate. trans-Anhydromevalonate 5-phosphate <=> Isopentenyl phosphate + CO2 (R12895, EC 4.1.1.126). Catalysed by flavin prenyltransferase: DVB37_25720.
  1-Hydroxy-2-methyl-2-butenyl 4-diphosphate => Dimethylallyl diphosphate. Dimethylallyl diphosphate + 2 Oxidized ferredoxin + H2O <=> 1-Hydroxy-2-methyl-2-butenyl 4-diphosphate + 2 Reduced ferredoxin + 2 H+ (R08210, EC 1.17.7.4). Catalysed by 4-hydroxy-3-methylbut-2-en-1-yl diphosphate reductase: DVB37_07065.
  trans,trans-Farnesyl diphosphate => di-trans,poly-cis-Undecaprenyl diphosphate. trans,trans-Farnesyl diphosphate + 8 Isopentenyl diphosphate <=> di-trans,poly-cis-Undecaprenyl diphosphate + 8 Diphosphate (R06447, EC 2.5.1.31). Catalysed by undecaprenyl diphosphate synthase: uppS (DVB37_10740).
  trans,trans-Farnesyl diphosphate => all-trans-Octaprenyl diphosphate. trans,trans-Farnesyl diphosphate + 5 Isopentenyl diphosphate <=> all-trans-Octaprenyl diphosphate + 5 Diphosphate (R09248, EC 2.5.1.90). Catalysed by octaprenyl-diphosphate synthase: DVB37_26085.
  S-Farnesyl protein => Protein C-terminal S-farnesyl-L-cysteine. S-Farnesyl protein + H2O <=> Protein C-terminal S-farnesyl-L-cysteine + Peptide (R09845, EC 3.4.24.84). Catalysed by STE24 endopeptidase: DVB37_06965.

The pathway described above: Terpenoid backbone biosynthesis - Achromobacter sp. B7
KEGG pathway achb00900
Class: Metabolism > Metabolism of terpenoids and polyketides
